Predicted complex CPB1-DOHH-EIF5A2-MCFD2 and others
Organism: Homo sapiens
Complex Portal accession: CPX-19934

Components:
OR10H3 (Olfactory receptor 10H3, UniProt O60404)
CPB1 (Carboxypeptidase B, UniProt P15086)
MCFD2 (Multiple coagulation factor deficiency protein 2, UniProt Q8NI22)
DOHH (Deoxyhypusine hydroxylase, UniProt Q9BU89)
EIF5A2 (Eukaryotic translation initiation factor 5A-2, UniProt Q9GZV4)
R3HDML (Peptidase inhibitor R3HDML, UniProt Q9H3Y0)

hu.MAP: huMAP3_11319.1
Evidence: machine learning method evidence used in automatic assertion (ECO:0008004)